# Cellular respiration > pyruvate oxidation > mitochondrial pyruvate dehydrogenase complex > dihydrolipoamide dehydrogenase component E3

Organism: Aquilegia oxysepala
Source: MapMan bin assignment (PLAZA 5.0)

Genes assigned to this bin (2):
- Aqoxy144s007
- Aqoxy2G02579

Identifier: 2.2.1.3
Parent bin: Cellular respiration > pyruvate oxidation > mitochondrial pyruvate dehydrogenase complex
